MapMan bin: Vesicle trafficking > post-Golgi trafficking > vesicle tethering > HOPS/CORVET tethering complexes
Species: Helianthus annuus
Database: MapMan bin assignment (PLAZA 5.0)
Identifier: 22.3.4.9
Parent bin: Vesicle trafficking > post-Golgi trafficking > vesicle tethering
Child terms with annotated genes: Vesicle trafficking > post-Golgi trafficking > vesicle tethering > HOPS/CORVET tethering complexes > component VPS11 (1); Vesicle trafficking > post-Golgi trafficking > vesicle tethering > HOPS/CORVET tethering complexes > component VPS16/VCL1 (2); Vesicle trafficking > post-Golgi trafficking > vesicle tethering > HOPS/CORVET tethering complexes > component VPS18 (1); Vesicle trafficking > post-Golgi trafficking > vesicle tethering > HOPS/CORVET tethering complexes > component VPS33 (2); Vesicle trafficking > post-Golgi trafficking > vesicle tethering > HOPS/CORVET tethering complexes > HOPS-specific component VPS39 (2); Vesicle trafficking > post-Golgi trafficking > vesicle tethering > HOPS/CORVET tethering complexes > HOPS-specific component VPS41/VAM2 (1); Vesicle trafficking > post-Golgi trafficking > vesicle tethering > HOPS/CORVET tethering complexes > CORVET-specific component VPS3 (1); Vesicle trafficking > post-Golgi trafficking > vesicle tethering > HOPS/CORVET tethering complexes > CORVET-specific component VPS8 (3)

Vesicle trafficking > post-Golgi trafficking > vesicle tethering > HOPS/CORVET tethering complexes > component VPS11 (1):
HanXRQChr03g0075251

Vesicle trafficking > post-Golgi trafficking > vesicle tethering > HOPS/CORVET tethering complexes > component VPS16/VCL1 (2):
HanXRQChr13g0387771, HanXRQChr13g0403751

Vesicle trafficking > post-Golgi trafficking > vesicle tethering > HOPS/CORVET tethering complexes > component VPS18 (1):
HanXRQChr07g0200651

Vesicle trafficking > post-Golgi trafficking > vesicle tethering > HOPS/CORVET tethering complexes > component VPS33 (2):
- HanXRQChr09g0248221
- HanXRQChr12g0376891

Vesicle trafficking > post-Golgi trafficking > vesicle tethering > HOPS/CORVET tethering complexes > HOPS-specific component VPS39 (2):
HanXRQChr09g0261471, HanXRQChr16g0530441

Vesicle trafficking > post-Golgi trafficking > vesicle tethering > HOPS/CORVET tethering complexes > HOPS-specific component VPS41/VAM2 (1):
HanXRQChr13g0403561

Vesicle trafficking > post-Golgi trafficking > vesicle tethering > HOPS/CORVET tethering complexes > CORVET-specific component VPS3 (1):
HanXRQChr14g0457361

Vesicle trafficking > post-Golgi trafficking > vesicle tethering > HOPS/CORVET tethering complexes > CORVET-specific component VPS8 (3):
HanXRQChr11g0352941, HanXRQChr11g0352951, HanXRQChr14g0445111
